One subsystem of Gut microbiome atlas model msp_1737, a genome-scale metabolic model of Bacteroides stercorirosoris (metagenomic species pangenome msp_1737): 25 reactions.
The model file names no subsystems; reactions are grouped by the subsystem or pathway that their identifiers have in BiGG, VMH, KEGG or MetaCyc, so a group may be only a fragment of its pathway.

reaction | equation | compartment | EC | gene rule | PMID
2,5-dioxopentanoate:NADP+ 5-oxidoreductase | H2O + NADP + 2,5-Dioxopentanoate → NADPH + 2-Oxoglutarate + 2 H+ | cytosol | 1.2.1.26 | - | -
UDPglucose:NAD+ oxidoreductase | H2O + 2 NAD + UDP-glucose → 2 NADH + 3 H+ + UDPglucuronate | cytosol | 1.1.1.22 | - | -
D-xylose:NAD+ 1-oxidoreductase | NAD + Xylose ⇌ NADH + H+ + D-Xylonolactone | cytosol | 1.1.1.175, 1.1.1.121 | - | -
D-xylose:NADP+ 1-oxidoreductase | NADP + Xylose ⇌ NADPH + H+ + D-Xylonolactone | cytosol | 1.1.1.179 | - | -
D-Xylose ketol-isomerase | Xylose ⇌ D-Lyxulose | cytosol | 5.3.1.5 | - | -
ATP:D-xylulose 5-phosphotransferase | ATP + D-Lyxulose → ADP + D-Xylulose5-phosphate | cytosol | 2.7.1.17 | - | -
D-Lyxose ketol-isomerase | D-Lyxulose ⇌ D-Lyxose | cytosol | 5.3.1.15 | - | -
ATP:D-ribulose 5-phosphotransferase | ATP + D-Ribulose → ADP + D-Ribulose5-phosphate | cytosol | 2.7.1.16, 2.7.1.47 | - | -
D-Altronate hydro-lyase | D-Altronate → H2O + 2-keto-3-deoxygluconate | cytosol | 4.2.1.7 | - | -
L-Arabitol:NAD+ 1-oxidoreductase | NADH + H+ + L-Arabinose → NAD + L-Lyxitol | cytosol | 1.1.1.21 | - | -
L-Arabitol:NADP+ 1-oxidoreductase | NADPH + H+ + L-Arabinose → NADP + L-Lyxitol | cytosol | 1.1.1.21 | - | -
L-Arabinose ketol-isomerase | L-Arabinose ⇌ L-Ribulose | cytosol | 5.3.1.4 | - | -
ATP:L-ribulose 5-phosphotransferase | ATP + L-Ribulose → ADP + L-ribulose-5-phosphate | cytosol | 2.7.1.16 | - | -
ATP:L-rhamnulose 1-phosphotransferase | ATP + L-Lyxulose ⇌ ADP + L-Xylulose 1-phosphate | cytosol | 2.7.1.5 | - | -
L-Xylulose 1-phosphate lactaldehyde-lyase | L-Xylulose 1-phosphate → Glycerone-phosphate + Glycolaldehyde | cytosol | 4.1.2.19 | - | -
Xylitol:NADP+ 4-oxidoreductase (L-xylulose-forming) | NADPH + H+ + L-Lyxulose → NADP + Xylitol | cytosol | 1.1.1.10 | - | -
D-Altronate:NAD+ 3-oxidoreductase | NAD + D-Altronate ⇌ NADH + H+ + D-Tagaturonate | cytosol | 1.1.1.58 | - | -
D-Galacturonate ketol-isomerase | D-Galacturonate ⇌ D-Tagaturonate | cytosol | 5.3.1.12 | - | -
4-(4-Deoxy-alpha-D-gluc-4-enuronosyl)-D-galacturonate lyase | 4-(4-Deoxy-alpha-D-gluc-4-enuronosyl)-D-galacturonate → 2 5-Dehydro-4-deoxy-D-glucuronate | cytosol | 4.2.2.6 | - | -
5-Dehydro-4-deoxy-D-glucuronate ketol-isomerase | 5-Dehydro-4-deoxy-D-glucuronate ⇌ 2,5-Diketo-3-deoxy-D-gluconate | cytosol | 5.3.1.17 | - | -
2-Dehydro-3-deoxy-D-gluconate:NAD+ 5-oxidoreductase | NADH + H+ + 2,5-Diketo-3-deoxy-D-gluconate → NAD + 2-keto-3-deoxygluconate | cytosol | 1.1.1.125, 1.1.1.127 | - | -
D-mannonate hydro-lyase | D-Mannonate → H2O + 2-keto-3-deoxygluconate | cytosol | 4.2.1.8 | - | -
rxn05122 | H2O + Digalacturonate → 2 D-Galacturonate | cytosol | 3.2.1.67 | - | -
beta-D-Glucuronoside glucuronosohydrolase | H2O + Glucuronide → Alcohol + Glucuronate | cytosol | 3.2.1.31 | - | -
D-Glucuronate ketol-isomerase | Glucuronate ⇌ D-Fructuronate | cytosol | 5.3.1.12 | - | -

Subsystem: Pentose and glucuronate interconversions